Spermidine biosynthesis in Glycomyces artemisiae

Class: Amine and polyamine biosynthesis. Proteins placed by automatic annotation (unreviewed entries).

Sub-pathway: spermidine from putrescine
Step 1 of 1: spermidine synthase (EC 2.5.1.16). Genes: speE (B0I28_101586, A0A2T0UWN5)
  S-adenosyl 3-(methylsulfanyl)propylamine + putrescine = S-methyl-5'-thioadenosine + spermidine + H(+) [RHEA:12721]
